Organism: Vibrio superstes NBRC 103154. Proteins placed by automatic annotation (unreviewed entries).

Sub-pathway: UDP-N-acetyl-alpha-D-glucosamine from N-acetyl-alpha-D-glucosamine 1-phosphate
Step 1 of 1: UDP-N-acetylglucosamine diphosphorylase (EC 2.7.7.23); glucosamine-1-phosphate N-acetyltransferase (EC 2.3.1.157). Genes: glmU (VSU01S_34000, A0A511QUW2)
  N-acetyl-alpha-D-glucosamine 1-phosphate + UTP + H(+) = UDP-N-acetyl-alpha-D-glucosamine + diphosphate [RHEA:13509]
  alpha-D-glucosamine 1-phosphate + acetyl-CoA = N-acetyl-alpha-D-glucosamine 1-phosphate + CoA + H(+) [RHEA:13725]

Pathway: UDP-N-acetyl-alpha-D-glucosamine biosynthesis (nucleotide-sugar biosynthesis) in Vibrio superstes NBRC 103154.
